Folate biosynthesis - Campylobacter jejuni subsp. jejuni NCTC 11168 = ATCC 700819
KEGG pathway cje00790
Organism: Campylobacter jejuni subsp. jejuni NCTC 11168 = ATCC 700819 (Prokaryotes > Bacteria > Campylobacterota > Campylobacter)
Projected from a reference pathway through KEGG orthologs, so not all of it need apply to this organism.
Class: Metabolism > Metabolism of cofactors and vitamins

[PreQ1 biosynthesis, GTP => 7-Aminomethyl-7-deazaguanine (module M00988, complete in this genome)]
1. GTP => Formamidopyrimidine nucleoside triphosphate. GTP + H2O <=> Formamidopyrimidine nucleoside triphosphate (R00428, EC 3.5.4.16). Catalysed by GTP cyclohydrolase IA: folE (Cj0194); GTP cyclohydrolase I: Cj0705.
2. Formamidopyrimidine nucleoside triphosphate => 2,5-Diaminopyrimidine nucleoside triphosphate. Formamidopyrimidine nucleoside triphosphate + H2O <=> 2,5-Diaminopyrimidine nucleoside triphosphate + Formate (R05046, EC 3.5.4.16). Catalysed by GTP cyclohydrolase IA: folE; GTP cyclohydrolase I: Cj0705.
3. 2,5-Diaminopyrimidine nucleoside triphosphate <=> 2,5-Diamino-6-(5'-triphosphoryl-3',4'-trihydroxy-2'-oxopentyl)-amino-4-oxopyrimidine (R05048, EC 3.5.4.16). Catalysed by GTP cyclohydrolase IA: folE; GTP cyclohydrolase I: Cj0705.
4. 2,5-Diamino-6-(5'-triphosphoryl-3',4'-trihydroxy-2'-oxopentyl)-amino-4-oxopyrimidine => 7,8-Dihydroneopterin 3'-triphosphate. 7,8-Dihydroneopterin 3'-triphosphate + H2O <=> 2,5-Diamino-6-(5'-triphosphoryl-3',4'-trihydroxy-2'-oxopentyl)-amino-4-oxopyrimidine (R04639, EC 3.5.4.16). Catalysed by GTP cyclohydrolase IA: folE; GTP cyclohydrolase I: Cj0705.
5. 7,8-Dihydroneopterin 3'-triphosphate => 6-Carboxy-5,6,7,8-tetrahydropterin. 7,8-Dihydroneopterin 3'-triphosphate + H2O <=> 6-Carboxy-5,6,7,8-tetrahydropterin + Acetaldehyde + Triphosphate (R09959, EC 4.1.2.50). Catalysed by 6-pyruvoyltetrahydropterin/6-carboxytetrahydropterin synthase: Cj0159c.
6. 6-Carboxy-5,6,7,8-tetrahydropterin => 7-Carboxy-7-carbaguanine. 6-Carboxy-5,6,7,8-tetrahydropterin <=> 7-Carboxy-7-carbaguanine + Ammonia (R10002, EC 4.3.99.3). Catalysed by 7-carboxy-7-deazaguanine synthase: Cj0160c.
7. 7-Carboxy-7-carbaguanine => 7-Cyano-7-carbaguanine. 2 ATP + Ammonia + 7-Carboxy-7-carbaguanine <=> 2 AMP + 2 Diphosphate + 7-Cyano-7-carbaguanine (R09978, EC 6.3.4.20). Catalysed by 7-cyano-7-deazaguanine synthase: Cj0016.
8. 7-Cyano-7-carbaguanine => 7-Aminomethyl-7-carbaguanine. 7-Aminomethyl-7-carbaguanine + 2 NADP+ <=> 7-Cyano-7-carbaguanine + 2 NADPH + 2 H+ (R07605, EC 1.7.1.13). Catalysed by 7-cyano-7-deazaguanine reductase: Cj1724c.

[Molybdenum cofactor biosynthesis, GTP => molybdenum cofactor (module M00880, complete in this genome)]
1. GTP => (8S)-3',8-Cyclo-7,8-dihydroguanosine 5'-triphosphate. GTP + S-Adenosyl-L-methionine + Reduced acceptor <=> (8S)-3',8-Cyclo-7,8-dihydroguanosine 5'-triphosphate + 5'-Deoxyadenosine + L-Methionine + Acceptor (R09394, EC 4.1.99.22). Catalysed by GTP 3',8-cyclase: moaA (Cj0161c).
2. (8S)-3',8-Cyclo-7,8-dihydroguanosine 5'-triphosphate => Precursor Z. (8S)-3',8-Cyclo-7,8-dihydroguanosine 5'-triphosphate + H2O <=> Precursor Z + Diphosphate (R11372, EC 4.6.1.17). Catalysed by cyclic pyranopterin monophosphate synthase: moaC (Cj0252).
3. Precursor Z => Molybdopterin. Precursor Z + 2 Thiocarboxy-[sulfur-carrier protein] <=> Molybdopterin + 2 Sulfur-carrier protein (R09395, EC 2.8.1.12). Catalysed by molybdopterin synthase catalytic subunit: moaE (Cj1518).
4. Molybdopterin => Adenylated molybdopterin. ATP + Molybdopterin <=> Diphosphate + Adenylated molybdopterin (R09726, EC 2.7.7.75). Catalysed by molybdopterin adenylyltransferase: mogA (Cj0725c).
5. Adenylated molybdopterin => Molybdoenzyme molybdenum cofactor. Adenylated molybdopterin + Molybdate <=> Molybdoenzyme molybdenum cofactor + AMP + H2O (R09735, EC 2.10.1.1). Catalysed by molybdopterin molybdotransferase: moeA (Cj0857c), moeA2 (Cj1519).

[Tetrahydrofolate biosynthesis, GTP => THF (module M00126, partly present)]
1. GTP => Formamidopyrimidine nucleoside triphosphate. Reaction R00428 (folE, Cj0705), as in step 1 of module M00988.
2. Formamidopyrimidine nucleoside triphosphate => 2,5-Diaminopyrimidine nucleoside triphosphate. Reaction R05046 (folE, Cj0705), as in step 2 of module M00988.
3. 2,5-Diaminopyrimidine nucleoside triphosphate => 2,5-Diamino-6-(5'-triphosphoryl-3',4'-trihydroxy-2'-oxopentyl)-amino-4-oxopyrimidine. Reaction R05048 (folE, Cj0705), as in step 3 of module M00988.
4. 2,5-Diamino-6-(5'-triphosphoryl-3',4'-trihydroxy-2'-oxopentyl)-amino-4-oxopyrimidine => 7,8-Dihydroneopterin 3'-triphosphate. Reaction R04639 (folE, Cj0705), as in step 4 of module M00988.
5. 7,8-Dihydroneopterin 3'-triphosphate => Dihydroneopterin phosphate. Reaction R04638. No gene is listed for this step.
6. Dihydroneopterin phosphate => 7,8-Dihydroneopterin. Reaction R04621. No gene is listed for this step.
7. 7,8-Dihydroneopterin => 6-(Hydroxymethyl)-7,8-dihydropterin. 7,8-Dihydroneopterin <=> Glycolaldehyde + 6-(Hydroxymethyl)-7,8-dihydropterin (R03504, EC 4.1.2.25). Catalysed by 7,8-dihydroneopterin aldolase/epimerase/oxygenase: folB (Cj0356c).
8. 6-(Hydroxymethyl)-7,8-dihydropterin => 6-Hydroxymethyl-7,8-dihydropterin diphosphate. ATP + 6-(Hydroxymethyl)-7,8-dihydropterin <=> AMP + 6-Hydroxymethyl-7,8-dihydropterin diphosphate (R03503, EC 2.7.6.3). Catalysed by 2-amino-4-hydroxy-6-hydroxymethyldihydropteridine diphosphokinase: folK (Cj0065c).
9. From the product of step 7: 6-(Hydroxymethyl)-7,8-dihydropterin => Dihydropteroate. 6-(Hydroxymethyl)-7,8-dihydropterin + 4-Aminobenzoate <=> Dihydropteroate + H2O (R03066, EC 2.5.1.15). Catalysed by dihydropteroate synthase: folP (Cj0585).
10. From the product of step 8: 6-Hydroxymethyl-7,8-dihydropterin diphosphate => Dihydropteroate. 6-Hydroxymethyl-7,8-dihydropterin diphosphate + 4-Aminobenzoate <=> Diphosphate + Dihydropteroate (R03067, EC 2.5.1.15). Catalysed by dihydropteroate synthase: folP.
11. Dihydropteroate => Dihydrofolate. ATP + Dihydropteroate + L-Glutamate <=> ADP + Orthophosphate + Dihydrofolate (R02237, EC 6.3.2.12, 6.3.2.17). Catalysed by dihydrofolate synthase / folylpolyglutamate synthase: folC (Cj1088c).
12. Dihydrofolate <=> Tetrahydrofolate. Reaction R00936 or R00939. No gene is listed for this step.

[Further reactions]
GTP => 2,5-Diamino-6-(5-phospho-D-ribosylamino)pyrimidin-4(3H)-one. GTP + 4 H2O <=> Formate + 2,5-Diamino-6-(5-phospho-D-ribosylamino)pyrimidin-4(3H)-one + 2 Orthophosphate (R00425, EC 3.5.4.25). Catalysed by GTP cyclohydrolase II: ribA (Cj0996); 3,4-dihydroxy 2-butanone 4-phosphate synthase / GTP cyclohydrolase II: ribA (Cj0572).
7,8-Dihydroneopterin 3'-triphosphate => 6-Pyruvoyltetrahydropterin. 7,8-Dihydroneopterin 3'-triphosphate <=> 6-Pyruvoyltetrahydropterin + Triphosphate (R04286, EC 4.2.3.12). Catalysed by 6-pyruvoyltetrahydropterin/6-carboxytetrahydropterin synthase: Cj0159c.
7,8-Dihydroneopterin => 7,8-Dihydroxanthopterin. 7,8-Dihydroneopterin + Oxygen <=> 7,8-Dihydroxanthopterin + Formate + Glycolaldehyde (R11037, EC 1.13.11.81). Catalysed by 7,8-dihydroneopterin aldolase/epimerase/oxygenase: folB.
7,8-Dihydroneopterin <=> 7,8-Dihydromonapterin (R11073, EC 5.1.99.8). Catalysed by 7,8-dihydroneopterin aldolase/epimerase/oxygenase: folB.
Tetrahydrofolate <=> THF-L-glutamate. ATP + Tetrahydrofolate + L-Glutamate <=> ADP + Orthophosphate + THF-L-glutamate (R00942, EC 6.3.2.17). Catalysed by dihydrofolate synthase / folylpolyglutamate synthase: folC.
Molybdoenzyme molybdenum cofactor => Guanylyl molybdenum cofactor. Molybdoenzyme molybdenum cofactor + GTP <=> Guanylyl molybdenum cofactor + Diphosphate (R11581, EC 2.7.7.77). Catalysed by molybdenum cofactor guanylyltransferase: mobA (Cj1350).
Chorismate => 4-Amino-4-deoxychorismate. Chorismate + L-Glutamine <=> 4-Amino-4-deoxychorismate + L-Glutamate (R01716, EC 2.6.1.85). Catalysed by para-aminobenzoate synthetase component II: pabA (Cj0861c); para-aminobenzoate synthetase / 4-amino-4-deoxychorismate lyase: pabB (Cj0862c).
4-Amino-4-deoxychorismate => 4-Aminobenzoate. 4-Amino-4-deoxychorismate <=> 4-Aminobenzoate + Pyruvate (R05553, EC 4.1.3.38). Catalysed by para-aminobenzoate synthetase / 4-amino-4-deoxychorismate lyase: pabB.
THF-polyglutamate <=> THF-polyglutamate. ATP + THF-polyglutamate(n) + L-Glutamate <=> ADP + Orthophosphate + THF-polyglutamate(n+1) (R04241, EC 6.3.2.17). Catalysed by dihydrofolate synthase / folylpolyglutamate synthase: folC.

[Modules complete in this genome]
Molybdenum cofactor biosynthesis, GTP => molybdenum cofactor (M00880)
PreQ1 biosynthesis, GTP => 7-Aminomethyl-7-deazaguanine (M00988)
